Organism: Eragrostis curvula

Inferred computationally, by protein orthology, from the curated rice pathway; names of forms and residue numbers follow that pathway's proteins.

Steps, following the curated links (steps without a link are placed after those that make their inputs):

1. a phosphatidylcholine+H2O->a 1-acyl-2-lyso-glycerophosphocholine+linolenate
Inputs: PC + H2O
Outputs: 1-acylglycerophosphocholine + ALA
Location: cytosol
Catalysed by: phospholipase, A2-type glycerophospholipase activity (EC 3.1.1.4)
Where:
  PC = 1,2-diacyl-sn-glycero-3-phosphocholine
  ALA = alpha-linolenic acid
  phospholipase = any of Homologues of phospholipase A2 (LOC_OS03G50030.1), Homologues of phospholipase A2 (LOC_OS11G34440.1), EJB05_19063
  Homologues of phospholipase A2 (LOC_OS03G50030.1) = any of EJB05_53729, EJB05_04942
  Homologues of phospholipase A2 (LOC_OS11G34440.1) = any of EJB05_27197, EJB05_27175
Next: step 2

2. O2+linolenate->13-HPOT
Inputs: ALA + O2
Outputs: 13-HPOT
Location: cytosol
Catalysed by: Linoleate 13S-lipoxygenase., linoleate 13S-lipoxygenase activity (EC 1.13.11.12)
Where:
  13-HPOT = (9Z,11E,13S,15Z)-13-hydroperoxyoctadeca-9,11,15-trienoic acid
  Linoleate 13S-lipoxygenase. = any of EJB05_07828, EJB05_37760, EJB05_24687, Homologues of lipoxygenase 2.1 (LOC_OS12G37260.1)
  Homologues of lipoxygenase 2.1 (LOC_OS12G37260.1) = any of EJB05_41566, EJB05_41569, EJB05_41576, EJB05_41567, EJB05_41578

3. Allene-oxide cyclase
Inputs: 12,13(S)-epoxylinolenate
Outputs: 12-oxo-cis-10,15-phytodienoate
Location: cytosol
Catalysed by: EJB05_06022, allene-oxide cyclase activity (EC 5.3.99.6)
Where:
  12,13(S)-epoxylinolenate = (9Z,13S,15Z)-12,13-epoxyoctadeca-9,11,15-trienoic acid
  12-oxo-cis-10,15-phytodienoate = (15Z)-12-oxophyto-10,15-dienoic acid

Participating genes (14): EJB05_04942, EJB05_06022, EJB05_07828, EJB05_19063, EJB05_24687, EJB05_27175, EJB05_27197, EJB05_37760, EJB05_41566, EJB05_41567, EJB05_41569, EJB05_41576, EJB05_41578, EJB05_53729

Name of the pathway: Jasmonic acid biosynthesis
Plant Reactome R-ECU-1119332; GO: jasmonic acid biosynthetic process (GO:0009695)

Part of: Hormone signaling, transport, and metabolism